Ubiquinone biosynthesis in Cognatishimia activa ECT2AJA-044

Genome GCF_017798205.1 (Alphaproteobacteria); 4 of 9 orthologous groups present.

- UbiA, 4-hydroxybenzoate polyprenyltransferase (COG0382; EC 2.5.1.39): HZ995_RS00335 (WP_209356718.1, 485 aa), HZ995_RS03980 (WP_245168745.1, 321 aa)
  an all-trans-polyprenyl diphosphate + 4-hydroxybenzoate = a 4-hydroxy-3-(all-trans-polyprenyl)benzoate + diphosphate
- UbiH, 2-polyprenyl-6-methoxyphenol hydroxylase (COG0654; EC 1.14.13.240): HZ995_RS02445 (WP_209357095.1, 399 aa), HZ995_RS06950 (WP_209357939.1, 389 aa), HZ995_RS07340 (WP_209358010.1, 404 aa), HZ995_RS10060 (WP_209355532.1, 538 aa), HZ995_RS11470 (WP_209355789.1, 584 aa), HZ995_RS13745 (WP_209356232.1, 390 aa)
  a 2-(all-trans-polyprenyl)phenol + NADPH + O2 + H(+) = a 3-(all-trans-polyprenyl)benzene-1,2-diol + NADP(+) + H2O
- AarF, Probable protein kinase of UbiI (COG0661): HZ995_RS07655 (WP_209358067.1, 510 aa)
- UbiG, 2-polyprenyl-6-hydroxyphenol methylase (COG2227; EC 2.1.1.222): HZ995_RS06000 (WP_209357753.1, 248 aa), HZ995_RS08705 (WP_209355286.1, 197 aa)
  a 3-(all-trans-polyprenyl)benzene-1,2-diol + S-adenosyl-L-methionine = a 2-methoxy-6-(all-trans-polyprenyl)phenol + S-adenosyl-L-homocysteine + H(+)
Not found in this genome: UbiC (COG3161), UbiD (COG0043), UbiX (COG0163), COQ7 (COG2941), COQ4 (COG5031)
